Serotonergic synapse - Meriones unguiculatus (Mongolian gerbil)
KEGG pathway mun04726
Organism: Meriones unguiculatus (Mongolian gerbil) (Eukaryotes > Animals > Mammals > Rodents)
The steps and any description are KEGG's general ones. This genome's genes are matched to them by orthology.
Class: Organismal Systems > Nervous system

Interactions and regulation (reference wiring, genes placed by orthology):
  Key: -> activation, -| inhibition, => induced expression, =| repressed expression, --- binding, -+- dissociation, ..> indirect effect, -/- lost interaction, ... state change.
  Calcium cation -> Trpc1
  Serotonin -> Htr2c/Htr2a/Htr2b
  Htr2c/Htr2a/Htr2b -> Gnaq
  Gnaq -> Plcb2 group (Plcb2, Plcb3, Plcb1, 110563159 [PLCB])
  Plcb2 group -> D-myo-Inositol 1,4,5-trisphosphate
  D-myo-Inositol 1,4,5-trisphosphate -> Itpr1/Itpr2/Itpr3
  Serotonin -> Htr3b/Htr3a; Htr4/Htr6/Htr7; Htr1d group (Htr1d, Htr1b, Htr1f, Htr1a); Htr5a/110563120 [HTR5]
  Htr2c/Htr2a/Htr2b -> Cacna1c group (Cacna1c, Cacna1d, Cacna1f, Cacna1s)
  Gnaq -> Pla2g4a group (Pla2g4a, Pla2g4b, Pla2g4e, Pla2g4d, Pla2g4f)
  Htr5a/110563120 [HTR5] -> Gnai1 group (Gnai1, Gnai3, Gnai2, Gnao1, Gnb1, Gnb2, Gnb3, Gnb4, Gnb5, Gng2, Gng3, Gng4, Gng5, Gng7, Gng8, Gng10, Gng11, Gng14, Gng12, Gng13, Gngt1, Gngt2)
  Gnai1 group -> Plcb2 group; Kcnj3 group (Kcnj3, Kcnj6, Kcnj9, Kcnj5)
  Gnai1 group -| Cacna1a/Cacna1b; Adcy5
  Htr1d group -> Gnai1 group
  Htr4/Htr6/Htr7 -> 110563608 [GNAS]
  110563608 [GNAS] -> Adcy5
  Diacylglycerol -> Prkca/Prkcb/Prkcg
  Calcium cation -> Prkca/Prkcb/Prkcg
  Ptgs1/Ptgs2 -| Adcy5 (indirect effect)
  Prkca/Prkcb/Prkcg -| Casp3
  Calcium cation -> Hras group (Hras, Kras, Nras, 110544642 [NRAS]); Dusp1 (indirect effect)
  Dusp1 -| Mapk3/Mapk1 (dephosphorylation)
  Mapk3/Mapk1 -> Prkca/Prkcb/Prkcg
  Hras group -> Araf/Braf/Raf1
  Araf/Braf/Raf1 -> Map2k1
  Map2k1 -> Mapk3/Mapk1 (phosphorylation)
  Rapgef3 -> 3',5'-Cyclic AMP
  3',5'-Cyclic AMP -> Prkaca/Prkacb/110564555 [PKA]

Genes:
  Maoa (110540491): amine oxidase [flavin-containing] A [K00274; EC 1.4.3.4]
  Maob (110541536): amine oxidase [flavin-containing] B [K00274; EC 1.4.3.4]
  110540751: polyunsaturated fatty acid lipoxygenase ALOX12 [K00458; EC 1.13.11.31]
  110541720: polyunsaturated fatty acid (12S)/(13S)-lipoxygenase, epidermal-type [K00458; EC 1.13.11.31]
  Alox15 (110542750): LOW QUALITY PROTEIN: polyunsaturated fatty acid lipoxygenase ALOX15 [K00460; EC 1.13.11.33]
  Alox5 (110563694): polyunsaturated fatty acid 5-lipoxygenase [K00461; EC 1.13.11.34]
  Tph1 (110550489): tryptophan 5-hydroxylase 1 [K00502; EC 1.14.16.4]
  Tph2 (110555372): tryptophan 5-hydroxylase 2 isoform X4 [K00502; EC 1.14.16.4]
  Ptgs1 (110560752): prostaglandin G/H synthase 1 [K00509; EC 1.14.99.1]
  Ddc (110554532): aromatic-L-amino-acid decarboxylase isoform X3 [K01593; EC 4.1.1.28, 4.1.1.105]
  Casp3 (132653623): caspase-3 isoform X1 [K02187; EC 3.4.22.56]
  Prkca (110555335): protein kinase C alpha type [K02677; EC 2.7.11.13]
  Hras (110553931): GTPase HRas isoform X1 [K02833]
  Htr1d (110545408): 5-hydroxytryptamine receptor 1 [K04153]
  Htr1b (110560676): 5-hydroxytryptamine receptor 1 [K04153]
  Htr1f (110562782): 5-hydroxytryptamine receptor 1 [K04153]
  Htr1a (110565497): 5-hydroxytryptamine receptor 1 [K04153]
  Htr2c (110542683): 5-hydroxytryptamine receptor 2C isoform X1 [K04157]
  Htr2a (110554410): 5-hydroxytryptamine receptor 2A [K04157]
  Htr2b (110556120): 5-hydroxytryptamine receptor 2B [K04157]
  Htr4 (110562031): 5-hydroxytryptamine receptor 4 isoform X1 [K04160]
  Htr5a (110555363): 5-hydroxytryptamine receptor 5A [K04161]
  110563120: 5-hydroxytryptamine receptor 5 [K04161]
  Htr6 (110544977): 5-hydroxytryptamine receptor 6 [K04162]
  Htr7 (110545270): 5-hydroxytryptamine receptor 7 isoform X2 [K04163]
  Cacna1a (110545836): voltage-dependent P/Q-type calcium channel subunit alpha-1A isoform X1 [K04344]
  Prkaca (110545842): cAMP-dependent protein kinase catalytic subunit alpha isoform X1 [K04345; EC 2.7.11.11]
  Prkacb (110555016): cAMP-dependent protein kinase catalytic subunit beta isoform X1 [K04345; EC 2.7.11.11]
  110564555: cGMP-dependent protein kinase 1 [K04345; EC 2.7.11.11]
  Gng14 (110545821): putative guanine nucleotide-binding protein G(I)/G(S)/G(O) subunit gamma-14 [K04347]
  Gng12 (110558424): guanine nucleotide-binding protein G(I)/G(S)/G(O) subunit gamma-12 [K04347]
  Braf (110545779): serine/threonine-protein kinase B-raf isoform X8 [K04365; EC 2.7.11.1]
  Raf1 (110550814): RAF proto-oncogene serine/threonine-protein kinase isoform X2 [K04366; EC 2.7.11.1]
  Map2k1 (110559000): dual specificity mitogen-activated protein kinase kinase 1 [K04368; EC 2.7.12.2]
  Mapk3 (110547978): mitogen-activated protein kinase 3 [K04371; EC 2.7.11.24]
  Mapk1 (110553796): mitogen-activated protein kinase 1 isoform X2 [K04371; EC 2.7.11.24]
  App (110561809): amyloid-beta precursor protein isoform X1 [K04520]
  Gnao1 (110561150): guanine nucleotide-binding protein G(o) subunit alpha isoform X1 [K04534]
  Gnb1 (110559917): guanine nucleotide-binding protein G(I)/G(S)/G(T) subunit beta-1 [K04536]
  Gnb2 (110556769): guanine nucleotide-binding protein G(I)/G(S)/G(T) subunit beta-2 [K04537]
  Gnb4 (110556251): guanine nucleotide-binding protein subunit beta-4 [K04538]
  Gnb5 (110545481): guanine nucleotide-binding protein subunit beta-5 [K04539]
  Gng3 (110557460): guanine nucleotide-binding protein G(I)/G(S)/G(O) subunit gamma-3 [K04540]
  Gng4 (110558140): guanine nucleotide-binding protein G(I)/G(S)/G(O) subunit gamma-4 [K04541]
  Gng5 (110540240): guanine nucleotide-binding protein G(I)/G(S)/G(O) subunit gamma-5 [K04542]
  Gng7 (110555606): guanine nucleotide-binding protein G(I)/G(S)/G(O) subunit gamma-7 [K04543]
  Gng8 (110552633): guanine nucleotide-binding protein G(I)/G(S)/G(O) subunit gamma-8 [K04544]
  Gng10 (110557441): guanine nucleotide-binding protein G(I)/G(S)/G(O) subunit gamma-10 [K04545]
  Gng11 (110565823): guanine nucleotide-binding protein G(I)/G(S)/G(O) subunit gamma-11 [K04546]
  Gng13 (110548730): guanine nucleotide-binding protein G(I)/G(S)/G(O) subunit gamma-13 [K04547]
  Gngt1 (110565822): guanine nucleotide-binding protein G(T) subunit gamma-T1 isoform X1 [K04548]
  Gngt2 (110553430): guanine nucleotide-binding protein G(I)/G(S)/G(O) subunit gamma-T2 [K04549]
  Gnai1 (110539607): guanine nucleotide-binding protein G(i) subunit alpha-1 [K04630]
  Gnai3 (110545517): guanine nucleotide-binding protein G(i) subunit alpha-3 [K04630]
  Gnai2 (110564775): guanine nucleotide-binding protein G(i) subunit alpha-2 [K04630]
  110563608: guanine nucleotide-binding protein G(s) subunit alpha [K04632]
  Gnaq (110562511): guanine nucleotide-binding protein G(q) subunit alpha [K04634]
  Htr3b (110546464): 5-hydroxytryptamine receptor 3 [K04819]
  Htr3a (110546479): 5-hydroxytryptamine receptor 3 [K04819]
  Cacna1b (110563057): voltage-dependent N-type calcium channel subunit alpha-1B isoform X1 [K04849]
  Cacna1c (110541273): voltage-dependent L-type calcium channel subunit alpha-1C isoform X1 [K04850]
  Cacna1d (110547567): voltage-dependent L-type calcium channel subunit alpha-1D isoform X1 [K04851]
  Cacna1f (110561910): voltage-dependent L-type calcium channel subunit alpha-1F isoform X1 [K04853]
  Cacna1s (110548425): LOW QUALITY PROTEIN: voltage-dependent L-type calcium channel subunit alpha-1S [K04857]
  Kcnd2 (110560828): potassium voltage-gated channel Shal-related subfamily D member 2 [K04892]
  Kcnn2 (110540397): potassium intermediate/small conductance calcium-activated channel subfamily N member 2 [K04943]
  Itpr1 (110552142): inositol 1,4,5-trisphosphate receptor type 1 [K04958]
  Itpr2 (110558908): inositol 1,4,5-trisphosphate receptor type 2 isoform X1 [K04959]
  Itpr3 (110543748): inositol 1,4,5-trisphosphate receptor type 3 [K04960]
  Trpc1 (110558276): transient receptor potential cation channel subfamily C member 1 [K04964]
  Kcnj3 (110540987): G protein-activated inward rectifier potassium channel 1 isoform X1 [K04997]
  Kcnj5 (110543240): G protein-activated inward rectifier potassium channel 4 [K04999]
  Kcnj6 (110566853): G protein-activated inward rectifier potassium channel 2 isoform X1 [K05000]
  Kcnj9 (110556712): G protein-activated inward rectifier potassium channel 3 [K05002]
  Slc6a4 (110559452): sodium-dependent serotonin transporter [K05037]
  Gabrb3 (110555450): gamma-aminobutyric acid receptor subunit beta-3 isoform X3 [K05181]
  Gabrb2 (110562924): gamma-aminobutyric acid receptor subunit beta-2 [K05181]
  Gabrb1 (110563008): gamma-aminobutyric acid receptor subunit beta-1 [K05181]
  Plcb2 (110550598): 1-phosphatidylinositol 4,5-bisphosphate phosphodiesterase beta-2 isoform X1 [K05858; EC 3.1.4.11]
  Plcb3 (110551595): 1-phosphatidylinositol 4,5-bisphosphate phosphodiesterase beta-3 [K05858; EC 3.1.4.11]
  Plcb1 (110555720): 1-phosphatidylinositol 4,5-bisphosphate phosphodiesterase beta-1 isoform X1 [K05858; EC 3.1.4.11]
  110563159: 1-phosphatidylinositol 4,5-bisphosphate phosphodiesterase beta-4 isoform X1 [K05858; EC 3.1.4.11]
  110540047: cytochrome P450 2C50-like [K07413; EC 1.14.14.1]
  110540048: LOW QUALITY PROTEIN: cytochrome P450 2C18-like [K07413; EC 1.14.14.1]
  110540049: cytochrome P450 2C55 [K07413; EC 1.14.14.1]
  110540723: cytochrome P450 2C26-like isoform X1 [K07413; EC 1.14.14.1]
  110541031: cytochrome P450 2C29-like [K07413; EC 1.14.14.1]
  110541449: cytochrome P450 2C26 isoform X1 [K07413; EC 1.14.14.1]
  110546312: cytochrome P450 2C70-like isoform X2 [K07413; EC 1.14.14.1]
  110552973: cytochrome P450 2C44 [K07413; EC 1.14.14.1]
  110554760: cytochrome P450 2C70-like isoform X1 [K07413; EC 1.14.14.1]
  110552077: cytochrome P450 2D26 isoform X1 [K07414; EC 1.14.14.1]
  110552090: cytochrome P450 2D4 [K07414; EC 1.14.14.1]
  110552092: cytochrome P450 2D26-like isoform X1 [K07414; EC 1.14.14.1]
  110554094: cytochrome P450 2D3 isoform X2 [K07414; EC 1.14.14.1]
  110554095: LOW QUALITY PROTEIN: cytochrome P450 2D9-like [K07414; EC 1.14.14.1]
  110554097: cytochrome P450 2D3-like isoform X1 [K07414; EC 1.14.14.1]
  110554122: cytochrome P450 2D3-like [K07414; EC 1.14.14.1]
  132646027: cytochrome P450 2D3-like [K07414; EC 1.14.14.1]
  132655789: cytochrome P450 2D26-like [K07414; EC 1.14.14.1]
  110560670: cytochrome P450 2J3-like isoform X1 [K07418; EC 1.14.14.1, 1.14.14.73, 1.14.14.74, 1.14.14.75]
  110560674: cytochrome P450 2J4-like [K07418; EC 1.14.14.1, 1.14.14.73, 1.14.14.74, 1.14.14.75]
  110560675: cytochrome P450 2J4-like isoform X2 [K07418; EC 1.14.14.1, 1.14.14.73, 1.14.14.74, 1.14.14.75]
  110562464: cytochrome P450 2J6 isoform X1 [K07418; EC 1.14.14.1, 1.14.14.73, 1.14.14.74, 1.14.14.75]
  110562465: cytochrome P450 2J4-like [K07418; EC 1.14.14.1, 1.14.14.73, 1.14.14.74, 1.14.14.75]
  110562466: cytochrome P450 2J3-like isoform X1 [K07418; EC 1.14.14.1, 1.14.14.73, 1.14.14.74, 1.14.14.75]
  110562514: cytochrome P450 2J4-like [K07418; EC 1.14.14.1, 1.14.14.73, 1.14.14.74, 1.14.14.75]
  110542842: cytochrome P450 4X1 isoform X1 [K07428; EC 1.14.14.1]
  Gnb3 (110548560): guanine nucleotide-binding protein G(I)/G(S)/G(T) subunit beta-3 [K07825]
  Gng2 (110557636): guanine nucleotide-binding protein G(I)/G(S)/G(O) subunit gamma-2 isoform X1 [K07826]
  Kras (110558913): GTPase KRas isoform X1 [K07827]
  110544642: GTPase NRas [K07828]
  Nras (110544765): GTPase NRas [K07828]
  Rapgef3 (110546167): rap guanine nucleotide exchange factor 3 [K08014]
  Alox12b (110551703): arachidonate 12-lipoxygenase, 12R-type [K08021; EC 1.13.11.-]
  Alox15b (110551727): polyunsaturated fatty acid lipoxygenase ALOX15B [K08022; EC 1.13.11.33, 1.13.11.-]
  Adcy5 (110547229): adenylate cyclase type 5 [K08045; EC 4.6.1.1]
  Slc18a2 (110552258): synaptic vesicular amine transporter isoform X1 [K08155]
  Slc18a1 (110557633): chromaffin granule amine transporter [K08155]
  Araf (110541705): serine/threonine-protein kinase A-Raf isoform X1 [K08845; EC 2.7.11.1]
  Ptgs2 (110553489): prostaglandin G/H synthase 2 [K11987; EC 1.14.99.1]
  Pla2g4a (110553491): cytosolic phospholipase A2 isoform X1 [K16342; EC 3.1.1.4]
  Pla2g4b (110554755): cytosolic phospholipase A2 beta isoform X2 [K16342; EC 3.1.1.4]
  Pla2g4e (110554759): cytosolic phospholipase A2 epsilon isoform X2 [K16342; EC 3.1.1.4]
  Pla2g4d (110554765): LOW QUALITY PROTEIN: cytosolic phospholipase A2 delta [K16342; EC 3.1.1.4]
  Pla2g4f (110554773): cytosolic phospholipase A2 zeta isoform X1 [K16342; EC 3.1.1.4]
  Prkcb (110559612): protein kinase C beta type isoform X1 [K19662; EC 2.7.11.13]
  Prkcg (110556016): protein kinase C gamma type [K19663; EC 2.7.11.13]
  Dusp1 (110547818): dual specificity protein phosphatase 1 [K21278; EC 3.1.3.16, 3.1.3.48]
